UMP biosynthesis via de novo pathway in Phocicoccus pinnipedialis

Class: Pyrimidine metabolism. Proteins placed by automatic annotation (unreviewed entries).

Sub-pathway: (S)-dihydroorotate from bicarbonate
Step 2 of 3: aspartate carbamoyltransferase (EC 2.1.3.2). Genes: pyrB (JEOPIN946_01386, A0A6V7RHC8)
  carbamoyl phosphate + L-aspartate = N-carbamoyl-L-aspartate + phosphate + H(+) [RHEA:20013]
Step 3 of 3: dihydroorotase (EC 3.5.2.3). Genes: pyrC (JEOPIN946_01385, A0A6V7RGI2)
  (S)-dihydroorotate + H2O = N-carbamoyl-L-aspartate + H(+) [RHEA:24296]

Sub-pathway: orotate from (S)-dihydroorotate (NAD(+) route)
Step 1 of 1: dihydroorotate dehydrogenase (NAD(+)) (EC 1.3.1.14). Genes: pyrD (JEOPIN946_01383, A0A6V7RGL4)
  (S)-dihydroorotate + NAD(+) = orotate + NADH + H(+) [RHEA:13513]
  (S)-dihydroorotate + A = orotate + AH2 [RHEA:18073]

Sub-pathway: UMP from orotate
Step 1 of 2: orotate phosphoribosyltransferase (EC 2.4.2.10). Genes: pyrE (JEOPIN946_01381, A0A6V7RIL3)
  orotidine 5'-phosphate + diphosphate = orotate + 5-phospho-alpha-D-ribose 1-diphosphate [RHEA:10380]
Step 2 of 2: orotidine-5'-phosphate decarboxylase (EC 4.1.1.23). Genes: pyrF (JEOPIN946_01382, A0A6V7RGV6)
  orotidine 5'-phosphate + H(+) = UMP + CO2 [RHEA:11596]

Not placed at a step:
Other members. Genes: pyrK (JEOPIN946_01384, A0A6V7RIF1)
